One subsystem of Hypericibacter-adhaerens (paromita98/RECONSTRUCTION-OF-GENOME-SCALE-METABOLIC-MODEL), a genome-scale metabolic model of Hypericibacter adhaerens: 44 reactions and 8 genes.

- ATP + CoA + Succinate ⇌ Phosphate + ADP + Succinyl-CoA in the cytosol. Succinate:CoA ligase (ADP-forming) (EC 6.2.1.5), encoded by NZ_CP042582_1_5234652_5233786 and NZ_CP042582_1_5235821_5234664.
- CoA + 3-Oxoadipyl-CoA → Acetyl-CoA + Succinyl-CoA in the cytosol. Succinyl-CoA:acetyl-CoA C-acyltransferase (EC 2.3.1.9, 2.3.1.16), encoded by NZ_CP042582_1_4502391_4503671 or NZ_CP042582_1_4973085_4971922.
- NAD + (S)-3-Hydroxybutyryl-CoA ⇌ H+ + NADH + Acetoacetyl-CoA in the cytosol. (S)-3-Hydroxybutanoyl-CoA:NAD+ oxidoreductase (EC 1.1.1.35), encoded by NZ_CP042582_1_2038860_2039690 or NZ_CP042582_1_4930486_4931340.
- H+ + ATP + CoA + Itaconate ⇌ Phosphate + ADP + Itaconyl-CoA in the cytosol. Itaconate:CoA ligase (ADP-forming) (EC 6.2.1.5), encoded by NZ_CP042582_1_5234652_5233786 and NZ_CP042582_1_5235821_5234664.
- 3-Hydroxypropanoyl-CoA ⇌ H2O + Acrylyl-CoA in the cytosol. 3-Hydroxypropionyl-CoA hydro-lyase (EC 4.2.1.17), encoded by NZ_CP042582_1_5863069_5863842.
- 3-Hydroxyisovaleryl-CoA ⇌ H2O + H+ + Dimethylacryloyl-CoA in the cytosol. 3-Hydroxyisopentyl-CoA hydro-lyase (EC 4.2.1.17), encoded by NZ_CP042582_1_5863069_5863842.
- (S)-3-Hydroxydodecanoyl-CoA ⇌ H2O + (2E)-Dodecenoyl-CoA in the cytosol. (S)-3-Hydroxydodecanoyl-CoA hydro-lyase (EC 4.2.1.17), encoded by NZ_CP042582_1_5863069_5863842.
- 2-methyl-3-hydroxy-butyryl-CoA ⇌ H2O + Tiglyl-CoA in the cytosol. (2S,3S)-3-Hydroxy-2-methylbutanoyl-CoA hydro-liase (EC 4.2.1.17), encoded by NZ_CP042582_1_5863069_5863842.
- H2O + H+ + Tiglyl-CoA ⇌ 3-Hydroxy-2-methyl-butyryl-CoA in the cytosol. Enoyl-CoA-hydratase-1 (EC 4.2.1.17), encoded by NZ_CP042582_1_5863069_5863842.
- H2O + Methacrylyl-CoA ⇌ (S)-3-Hydroxyisobutyryl-CoA in the cytosol. (S)-3-Hydroxyisobutyryl-CoA hydro-lyase (EC 4.2.1.17), encoded by NZ_CP042582_1_5863069_5863842.
- NAD + (S)-3-Hydroxyhexadecanoyl-CoA ⇌ H+ + NADH + 3-Oxopalmitoyl-CoA in the cytosol. (S)-3-Hydroxyhexadecanoyl-CoA:NAD+ oxidoreductase (EC 1.1.1.35), encoded by NZ_CP042582_1_2038860_2039690 or NZ_CP042582_1_4930486_4931340.
- (S)-3-Hydroxyhexadecanoyl-CoA ⇌ H2O + (2E)-Hexadecenoyl-CoA in the cytosol. (S)-3-Hydroxyhexadecanoyl-CoA hydro-lyase (EC 4.2.1.17), encoded by NZ_CP042582_1_5863069_5863842.
- NAD + (S)-3-Hydroxydodecanoyl-CoA ⇌ H+ + NADH + 3-Oxododecanoyl-CoA in the cytosol. (S)-3-Hydroxydodecanoyl-CoA:NAD+ oxidoreductase (EC 1.1.1.35), encoded by NZ_CP042582_1_2038860_2039690 or NZ_CP042582_1_4930486_4931340.
- NAD + (S)-Hydroxydecanoyl-CoA ⇌ H+ + NADH + 3-Oxodecanoyl-CoA in the cytosol. (S)-Hydroxydecanoyl-CoA:NAD+ oxidoreductase (EC 1.1.1.35), encoded by NZ_CP042582_1_2038860_2039690 or NZ_CP042582_1_4930486_4931340.
- (S)-Hydroxydecanoyl-CoA ⇌ H2O + (2E)-Decenoyl-CoA in the cytosol. (S)-Hydroxydecanoyl-CoA hydro-lyase (EC 4.2.1.17), encoded by NZ_CP042582_1_5863069_5863842.
- NAD + (S)-Hydroxyoctanoyl-CoA ⇌ H+ + NADH + 3-Oxooctanoyl-CoA in the cytosol. (S)-Hydroxyoctanoyl-CoA:NAD+ oxidoreductase (EC 1.1.1.35), encoded by NZ_CP042582_1_2038860_2039690 or NZ_CP042582_1_4930486_4931340.
- (S)-Hydroxyoctanoyl-CoA ⇌ H2O + (2E)-Octenoyl-CoA in the cytosol. (S)-Hydroxyoctanoyl-CoA hydro-lyase (EC 4.2.1.17), encoded by NZ_CP042582_1_5863069_5863842.
- NAD + (S)-Hydroxyhexanoyl-CoA ⇌ H+ + NADH + 3-Oxohexanoyl-CoA in the cytosol. (S)-Hydroxyhexanoyl-CoA:NAD+ oxidoreductase (EC 1.1.1.35), encoded by NZ_CP042582_1_2038860_2039690 or NZ_CP042582_1_4930486_4931340.
- (S)-Hydroxyhexanoyl-CoA ⇌ H2O + (2E)-Hexenoyl-CoA in the cytosol. (S)-Hydroxyhexanoyl-CoA hydro-lyase (EC 4.2.1.17), encoded by NZ_CP042582_1_5863069_5863842.
- NAD + 3alpha,7alpha,24-Trihydroxy-5beta-cholestanoyl-CoA ⇌ H+ + NADH + 3alpha,7alpha-Dihydroxy-5beta-24-oxocholestanoyl-CoA in the cytosol. 3alpha,7alpha,24-trihydroxy-5beta-cholestanoyl-CoA:NAD+ oxidoreductase (EC 1.1.1.35), encoded by NZ_CP042582_1_2038860_2039690 or NZ_CP042582_1_4930486_4931340.
- NAD + 3alpha,7alpha,12alpha,24-Tetrahydroxy-5beta-cholestanoyl-CoA ⇌ H+ + NADH + 3alpha,7alpha,12alpha-Trihydroxy-5beta-24-oxocholestanoyl-CoA in the cytosol. 3alpha,7alpha,12alpha,24-tetrahydroxy-5beta-cholestanoyl-CoA:NAD+ oxidoreductase (EC 1.1.1.35), encoded by NZ_CP042582_1_2038860_2039690 or NZ_CP042582_1_4930486_4931340.
- NAD + (24R,25R)-3alpha,7alpha,12alpha,24-Tetrahydroxy-5beta-cholestan-26- oyl-CoA ⇌ H+ + NADH + 3alpha,7alpha,12alpha-Trihydroxy-5beta-24-oxocholestanoyl-CoA in the cytosol. 3alpha,7alpha,12alpha,24-tetrahydroxy-5beta-cholestanoyl-CoA:NAD+ oxidoreductase (EC 1.1.1.35), encoded by NZ_CP042582_1_2038860_2039690 or NZ_CP042582_1_4930486_4931340.
- NAD + (Hydroxymethylphenyl)succinyl-CoA ⇌ H+ + NADH + Benzoylsuccinyl-CoA in the cytosol. (3S)-3-Hydroxyacyl-CoA:NAD+ oxidoreductase (EC 1.1.1.35), encoded by NZ_CP042582_1_2038860_2039690 or NZ_CP042582_1_4930486_4931340.
- H2O + cis-2-Methyl-5-isopropylhexa-2,5-dienoyl-CoA ⇌ 3-Hydroxy-2,6-dimethyl-5-methylene-heptanoyl-CoA in the cytosol. cis-2-Methyl-5-isopropylhexa-2,5-dienoyl-CoA hydro-lyase (EC 4.2.1.17), encoded by NZ_CP042582_1_5863069_5863842.
- H2O + trans-2-Methyl-5-isopropylhexa-2,5-dienoyl-CoA ⇌ 3-Hydroxy-2,6-dimethyl-5-methylene-heptanoyl-CoA in the cytosol. trans-2-Methyl-5-isopropylhexa-2,5-dienoyl-CoA hydro-lyase (EC 4.2.1.17), encoded by NZ_CP042582_1_5863069_5863842.
- H+ + NADH + 3-Oxoadipyl-CoA → NAD + (3S)-3-Hydroxyadipyl-CoA in the cytosol. (S)-3-hydroxyacyl-CoA:NAD+ oxidoreductase (EC 1.1.1.35), encoded by NZ_CP042582_1_2038860_2039690 or NZ_CP042582_1_4930486_4931340.
- H2O + 5-Carboxy-2-pentenoyl-CoA ⇌ H+ + (3S)-3-Hydroxyadipyl-CoA in the cytosol. (3S)-3-hydroxyacyl-CoA hydro-lyase (EC 4.2.1.17), encoded by NZ_CP042582_1_5863069_5863842.
- NAD + (S)-3-Hydroxyacyl-CoA ⇌ H+ + NADH + 3-Oxoacyl-CoA in the cytosol. (3S)-3-Hydroxyacyl-CoA:NAD+ oxidoreductase (EC 1.1.1.35), encoded by NZ_CP042582_1_2038860_2039690 or NZ_CP042582_1_4930486_4931340.
- (S)-3-Hydroxyacyl-CoA ⇌ H2O + trans-2-Enoyl-CoA in the cytosol. (3S)-3-Hydroxyacyl-CoA hydro-lyase (EC 4.2.1.17), encoded by NZ_CP042582_1_5863069_5863842.
- (R)-3-Hydroxyacyl-CoA ⇌ H2O + cis-2,3-Dehydroacyl-CoA in the cytosol. (3R)-3-Hydroxyacyl-CoA hydro-lyase (EC 4.2.1.17), encoded by NZ_CP042582_1_5863069_5863842.
- H+ + NADH + 3-Oxotetradecanoyl-CoA → NAD + (S)-3-Hydroxytetradecanoyl-CoA in the cytosol. (S)-3-Hydroxytetradecanoyl-CoA:NAD+ oxidoreductase (EC 1.1.1.35), encoded by NZ_CP042582_1_2038860_2039690 or NZ_CP042582_1_4930486_4931340.
- (S)-3-Hydroxytetradecanoyl-CoA ⇌ H2O + (2E)-Tetradecenoyl-CoA in the cytosol. (S)-3-Hydroxytetradecanoyl-CoA hydro-lyase (EC 4.2.1.17), encoded by NZ_CP042582_1_5863069_5863842.
- 3-Hydroxy-OPC8-CoA ⇌ H2O + trans-2-Enoyl-OPC8-CoA in the cytosol. rxn07679 (EC 4.2.1.17), encoded by NZ_CP042582_1_5863069_5863842.
- NAD + 3-Hydroxy-OPC8-CoA ⇌ H+ + NADH + 3-Oxo-OPC8-CoA in the cytosol. rxn07680 (EC 1.1.1.35), encoded by NZ_CP042582_1_2038860_2039690 or NZ_CP042582_1_4930486_4931340.
- 3-Hydroxy-OPC6-CoA ⇌ H2O + trans-2-Enoyl-OPC6-CoA in the cytosol. rxn07683 (EC 4.2.1.17), encoded by NZ_CP042582_1_5863069_5863842.
- NAD + 3-Hydroxy-OPC6-CoA ⇌ H+ + NADH + 3-Oxo-OPC6-CoA in the cytosol. rxn07684 (EC 1.1.1.35), encoded by NZ_CP042582_1_2038860_2039690 or NZ_CP042582_1_4930486_4931340.
- 3-Hydroxy-OPC4-CoA ⇌ H2O + trans-2-Enoyl-OPC4-CoA in the cytosol. rxn07687 (EC 4.2.1.17), encoded by NZ_CP042582_1_5863069_5863842.
- NAD + 3-Hydroxy-OPC4-CoA ⇌ H+ + NADH + 3-Oxo-OPC4-CoA in the cytosol. rxn07688 (EC 1.1.1.35), encoded by NZ_CP042582_1_2038860_2039690 or NZ_CP042582_1_4930486_4931340.
- H2O + (2E)-5-Methylhexa-2,4-dienoyl-CoA ⇌ 3-Hydroxy-5-methylhex-4-enoyl-CoA in the cytosol. 3-hydroxy-5-methylhex-4-enoyl-CoA hydro-lyase (EC 4.2.1.17), encoded by NZ_CP042582_1_5863069_5863842.
- NAD + 3-Hydroxy-5-methylhex-4-enoyl-CoA ⇌ H+ + NADH + 5-Methyl-3-oxo-4-hexenoyl-CoA in the cytosol. 3-hydroxy-5-methylhex-4-enoyl-CoA:NAD+ oxidoreductase (EC 1.1.1.35), encoded by NZ_CP042582_1_2038860_2039690 or NZ_CP042582_1_4930486_4931340.
- (S)-3-Hydroxyoctadecanoyl-CoA ⇌ H2O + (2E)-Octadecenoyl-CoA in the cytosol. 3-hydroxyacyl-CoA dehydratase (3-hydroxyoctadecanoyl-CoA) (EC 4.2.1.17), encoded by NZ_CP042582_1_5863069_5863842.
- NAD + (S)-3-Hydroxyoctadecanoyl-CoA → H+ + NADH + 3-Oxostearoyl-CoA in the cytosol. 3-hydroxyacyl-CoA dehydrogenase (3-oxooctadecanoyl-CoA) (EC 1.1.1.35), encoded by NZ_CP042582_1_2038860_2039690 or NZ_CP042582_1_4930486_4931340.
- H2O + H+ + Methacrylyl-CoA ⇌ 3-Hydroxyisobutyryl-CoA in the cytosol. Enoyl-CoA hydratase (EC 4.2.1.17), encoded by NZ_CP042582_1_5863069_5863842.
- NAD + (2R)-3-hydroxy-2-methylpropanoate ⇌ H+ + NADH + (2S)-2-methyl-3-oxopropanoate in the cytosol. 3-Hydroxy-2-methylpropanoate:NAD+ oxidoreductase (EC 1.1.1.35), encoded by NZ_CP042582_1_2038860_2039690 or NZ_CP042582_1_3379405_3378527 or NZ_CP042582_1_4930486_4931340.

Subsystem: adipate degradation